A KEGG organism pathway
Organism: Geobacillus stearothermophilus (Prokaryotes > Bacteria > Bacilli > Geobacillus)
Projected from a reference pathway through KEGG orthologs, so not all of it need apply to this organism.

[Reaction sequence 1 (genes listed for only part of it)]
1. D-Glucose 1-phosphate => UDP-glucose. UTP + D-Glucose 1-phosphate <=> Diphosphate + UDP-glucose (R00289, EC 2.7.7.9). Catalysed by UTP--glucose-1-phosphate uridylyltransferase: GT50_08235.
2. UDP-glucose => Amylose. Reaction R00292. No gene is listed for this step.
3. From the substrate of step 1: D-Glucose 1-phosphate => ADP-glucose. ATP + D-Glucose 1-phosphate <=> Diphosphate + ADP-glucose (R00948, EC 2.7.7.27). Catalysed by glucose-1-phosphate adenylyltransferase: GT50_06005, glgC (GT50_06010).
4. ADP-glucose => Amylose. ADP-glucose + Amylose <=> ADP + Amylose (R02421, EC 2.4.1.21). Catalysed by starch synthase: GT50_06000.
5. Amylose => Starch. Reaction R02110. No gene is listed for this step.

[Reaction sequence 2]
1. Starch => D-Glucose 1-phosphate. Starch + Orthophosphate <=> Amylose + D-Glucose 1-phosphate (R02111, EC 2.4.1.1). Catalysed by glycogen phosphorylase: GT50_05995; pullulanase: GT50_05665.
2. D-Glucose 1-phosphate <=> D-Glucose 6-phosphate (R08639, EC 5.4.2.2). Catalysed by phosphoglucomutase: GT50_12505; phosphomannomutase / phosphoglucomutase: GT50_11585.

[Further reactions]
  D-Glucose => D-Glucose 6-phosphate. ATP + D-Glucose <=> ADP + D-Glucose 6-phosphate (R00299, EC 2.7.1.2). Catalysed by glucokinase: GT50_03595.
  beta-D-Glucose 1-phosphate <=> D-Glucose 6-phosphate (R11310, EC 5.4.2.6). Catalysed by beta-phosphoglucomutase: GT50_02775.
  D-Glucose 6-phosphate <=> D-Fructose 6-phosphate (R00771, EC 5.3.1.9). Catalysed by glucose-6-phosphate isomerase: GT50_06245.
  alpha,alpha'-Trehalose 6-phosphate => D-Glucose + D-Glucose 6-phosphate. H2O + alpha,alpha'-Trehalose 6-phosphate <=> D-Glucose + D-Glucose 6-phosphate (R00837, EC 3.2.1.93). Catalysed by trehalose-6-phosphate hydrolase: GT50_17790.
  alpha,alpha-Trehalose => alpha,alpha'-Trehalose 6-phosphate. alpha,alpha-Trehalose + Protein N(pi)-phospho-L-histidine <=> alpha,alpha'-Trehalose 6-phosphate + Protein histidine (R02780, EC 2.7.1.201). Catalysed by sugar PTS system EIIA component: GT50_08975; trehalose PTS system EIIBC or EIIBCA component: GT50_17795.
  Cellobiose => 6-Phospho-beta-D-glucosyl-(1,4)-D-glucose. Protein N(pi)-phospho-L-histidine + Cellobiose <=> Protein histidine + 6-Phospho-beta-D-glucosyl-(1,4)-D-glucose (R11172, EC 2.7.1.205). Catalysed by cellobiose PTS system EIIA component: GT50_01750; cellobiose PTS system EIIB component: GT50_01765; cellobiose PTS system EIIC component: GT50_01760.
  6-Phospho-beta-D-glucosyl-(1,4)-D-glucose => D-Glucose 6-phosphate + D-Glucose. 6-Phospho-beta-D-glucosyl-(1,4)-D-glucose + H2O <=> D-Glucose + D-Glucose 6-phosphate (R00839, EC 3.2.1.86). Catalysed by 6-phospho-beta-glucosidase: GT50_07980; 6-phospho-beta-glucosidase: GT50_15450.
  Starch <=> Dextrin + Maltose (R02112, EC 3.2.1.1, 3.2.1.133). Catalysed by alpha-amylase: GT50_07800; cyclomaltodextrinase / maltogenic alpha-amylase / neopullulanase: GT50_13130.
  Maltose => D-Glucose. Maltose + H2O <=> 2 D-Glucose (R00028, EC 3.2.1.20). Catalysed by alpha-glucosidase: GT50_12585.
  Maltose => Maltose 6'-phosphate. Protein N(pi)-phospho-L-histidine + Maltose <=> Protein histidine + Maltose 6'-phosphate (R04111, EC 2.7.1.208). Catalysed by sugar PTS system EIIA component: GT50_08975.
  Cyclomaltodextrin => Maltodextrin. Cyclomaltodextrin + H2O <=> Maltodextrin (R03122, EC 3.2.1.54). Catalysed by cyclomaltodextrinase / maltogenic alpha-amylase / neopullulanase: GT50_13130.
  Maltodextrin => Maltose. Maltodextrin + H2O <=> Maltose (R11262, EC 3.2.1.1, 3.2.1.133). Catalysed by alpha-amylase: GT50_07800; cyclomaltodextrinase / maltogenic alpha-amylase / neopullulanase: GT50_13130.
  Sucrose => D-Glucose + D-Fructose. Sucrose + H2O <=> D-Fructose + D-Glucose (R00801, EC 3.2.1.20). Catalysed by alpha-glucosidase: GT50_12585.
  D-Fructose => D-Fructose 6-phosphate. ATP + D-Fructose <=> ADP + D-Fructose 6-phosphate (R00760, EC 2.7.1.4). Catalysed by fructokinase: GT50_07935.

Name of this pathway: Starch and sucrose metabolism - Geobacillus stearothermophilus
KEGG pathway gse00500
Class: Metabolism > Carbohydrate metabolism
